A KEGG organism pathway
Organism: Fodinisporobacter ferrooxydans (Prokaryotes > Bacteria > Bacilli > Fodinisporobacter)
Derived from the reference map by orthology, which does not show that the pathway is active here.
Only part of this genome's gene assignments is listed here.

[Reactions]
  L-Glutamate => L-Glutamyl 5-phosphate. ATP + L-Glutamate <=> ADP + L-Glutamyl 5-phosphate (R00239, EC 2.7.2.11). Catalysed by glutamate 5-kinase: proB (LSG31_23025).

Name of this pathway: Carbapenem biosynthesis - Fodinisporobacter ferrooxydans
KEGG pathway ffe00332
Class: Metabolism > Biosynthesis of other secondary metabolites
